Pentose phosphate pathway in Corynebacterium oculi

Class: Carbohydrate degradation. Proteins placed by automatic annotation (unreviewed entries).

Sub-pathway: D-glyceraldehyde 3-phosphate and beta-D-fructose 6-phosphate from D-ribose 5-phosphate and D-xylulose 5-phosphate (non-oxidative stage)
Step 2 of 3: transaldolase (EC 2.2.1.2). Genes: tal (Cocul_00683, A0A0Q1DZ59)
  D-sedoheptulose 7-phosphate + D-glyceraldehyde 3-phosphate = D-erythrose 4-phosphate + beta-D-fructose 6-phosphate [RHEA:17053]

Sub-pathway: D-ribulose 5-phosphate from D-glucose 6-phosphate (oxidative stage)
Step 1 of 3: glucose-6-phosphate dehydrogenase (NADP(+)) (EC 1.1.1.49); glucose-6-phosphate dehydrogenase [NAD(P)(+)] (EC 1.1.1.363). Genes: zwf (Cocul_00682, A0A0Q0Z7I9)
  D-glucose 6-phosphate + NADP(+) = 6-phospho-D-glucono-1,5-lactone + NADPH + H(+) [RHEA:15841]
Step 2 of 3: 6-phosphogluconolactonase (EC 3.1.1.31). Genes: pgl (Cocul_00680, A0A0Q0U1B5)
  6-phospho-D-glucono-1,5-lactone + H2O = 6-phospho-D-gluconate + H(+) [RHEA:12556]
Step 3 of 3: phosphogluconate dehydrogenase (NADP(+)-dependent, decarboxylating) (EC 1.1.1.44). Genes: gndA (Cocul_00784, A0A0Q0Z7T1)
  6-phospho-D-gluconate + NADP(+) = D-ribulose 5-phosphate + CO2 + NADPH [RHEA:10116]
